Organism: Candidatus Bipolaricaulis sibiricus, genome GCA_004102645.1 (Other_Bacteria); 7 of 9 orthologous groups of one pathway present.

- SecA, Preprotein translocase subunit SecA (COG0653): BIP78_1521 (QAA77287.1, 927 aa)
- SecE, Preprotein translocase subunit SecE (COG0690): BIP78_1308 (QAA77074.1, 61 aa)
- SecG, Protein translocase subunit SecG (COG1314): BIP78_1511 (QAA77277.1, 76 aa)
- SecY, Preprotein translocase subunit SecY (COG0201): BIP78_0687 (QAA76453.1, 430 aa)
- Srp, Signal recognition particle GTPase Srp/Ffh (COG0541): BIP78_0216 (QAA75984.1, 435 aa)
- FtsY, Signal recognition particle GTPase FtsY (COG0552): BIP78_0955 (QAA76721.1, 305 aa)
- YidC, Membrane protein insertase Oxa1/YidC/SpoIIIJ (COG0706): BIP78_1652 (QAA77416.1, 491 aa)
Not found in this genome: SecB (COG1952), Oxa1 (COG1422)

Pathway or system: Sec pathway.
